# Lipoic acid metabolism - Corynebacterium xerosis
KEGG pathway cxe00785
Organism: Corynebacterium xerosis (Prokaryotes > Bacteria > Actinomycetota > Corynebacterium)
Genes are placed on KEGG's reference pathway by orthology. The organism may not use every step.
Class: Metabolism > Metabolism of cofactors and vitamins

## Pyruvate oxidation, pyruvate => acetyl-CoA (module M00307, complete in this genome)
(1) Pyruvate + Thiamin diphosphate => 2-(alpha-Hydroxyethyl)thiamine diphosphate. Pyruvate + Thiamin diphosphate <=> 2-(alpha-Hydroxyethyl)thiamine diphosphate + CO2 (R00014, EC 1.2.4.1). Catalysed by pyruvate dehydrogenase E1 component: aceE (FOB82_01210).
(2) 2-(alpha-Hydroxyethyl)thiamine diphosphate + Enzyme N6-(lipoyl)lysine <=> [Dihydrolipoyllysine-residue acetyltransferase] S-acetyldihydrolipoyllysine + Thiamin diphosphate (R03270, EC 1.2.4.1). Catalysed by pyruvate dehydrogenase E1 component: aceE.
(3) [Dihydrolipoyllysine-residue acetyltransferase] S-acetyldihydrolipoyllysine => Acetyl-CoA + Enzyme N6-(dihydrolipoyl)lysine. Acetyl-CoA + Enzyme N6-(dihydrolipoyl)lysine <=> CoA + [Dihydrolipoyllysine-residue acetyltransferase] S-acetyldihydrolipoyllysine (R02569, EC 2.3.1.12). Catalysed by pyruvate dehydrogenase E2 component (dihydrolipoyllysine-residue acetyltransferase): sucB (FOB82_00960).
* Alternative to steps 1-3: Pyruvate => Acetyl-CoA. Pyruvate + CoA + NAD+ <=> Acetyl-CoA + CO2 + NADH + H+ (R00209, EC 1.2.1.104). Catalysed by pyruvate dehydrogenase E1 component: aceE; dihydrolipoyl dehydrogenase: lpdA (FOB82_06750); pyruvate dehydrogenase E2 component (dihydrolipoyllysine-residue acetyltransferase): sucB.
(4) Enzyme N6-(dihydrolipoyl)lysine <=> Enzyme N6-(lipoyl)lysine. Enzyme N6-(dihydrolipoyl)lysine + NAD+ <=> Enzyme N6-(lipoyl)lysine + NADH + H+ (R07618, EC 1.8.1.4). Catalysed by dihydrolipoyl dehydrogenase: lpdA.

## Lipoic acid biosynthesis, plants and bacteria, octanoyl-ACP => dihydrolipoyl-E2/H (module M00881, complete in this genome)
(1) Octanoyl-[acp] => [Lipoyl-carrier protein E2]-N6-octanoyl-L-lysine. Octanoyl-[acp] + Lipoyl-carrier protein E2 <=> [Lipoyl-carrier protein E2]-N6-octanoyl-L-lysine + Acyl-carrier protein (R12427, EC 2.3.1.181). Catalysed by lipoyl(octanoyl) transferase: lipB (FOB82_00965).
(2) [Lipoyl-carrier protein E2]-N6-octanoyl-L-lysine => Enzyme N6-(dihydrolipoyl)lysine. [Lipoyl-carrier protein E2]-N6-octanoyl-L-lysine + [Fe-S] cluster scaffold protein carrying a [4Fe-4S]2+ cluster + 2 S-Adenosyl-L-methionine + 2 Reduced [2Fe-2S] ferredoxin + 8 H+ <=> Enzyme N6-(dihydrolipoyl)lysine + [Fe-S] cluster scaffold protein + 2 Hydrogen sulfide + 4 Fe2+ + 2 L-Methionine + 2 5'-Deoxyadenosine + 2 Oxidized [2Fe-2S] ferredoxin (R12423, EC 2.8.1.8). Catalysed by lipoyl synthase: lipA (FOB82_00970).
(3) From the substrate of step 1: Octanoyl-[acp] => [Glycine cleavage system H]-N6-octanoyl-L-lysine. Octanoyl-[acp] + Glycine cleavage system H <=> [Glycine cleavage system H]-N6-octanoyl-L-lysine + Acyl-carrier protein (R12428, EC 2.3.1.181). Catalysed by lipoyl(octanoyl) transferase: lipB.
(4) [Glycine cleavage system H]-N6-octanoyl-L-lysine => Dihydrolipoylprotein. [Glycine cleavage system H]-N6-octanoyl-L-lysine + [Fe-S] cluster scaffold protein carrying a [4Fe-4S]2+ cluster + 2 S-Adenosyl-L-methionine + 2 Reduced [2Fe-2S] ferredoxin + 8 H+ <=> Dihydrolipoylprotein + [Fe-S] cluster scaffold protein + 2 Hydrogen sulfide + 4 Fe2+ + 2 L-Methionine + 2 5'-Deoxyadenosine + 2 Oxidized [2Fe-2S] ferredoxin (R12424, EC 2.8.1.8). Catalysed by lipoyl synthase: lipA.

## Glycine cleavage system (module M00621, complete in this genome)
(1) Glycine + Lipoylprotein <=> [Protein]-S8-aminomethyldihydrolipoyllysine + CO2 (R03425, EC 1.4.4.2). Catalysed by glycine cleavage system P protein (glycine dehydrogenase): gcvP (FOB82_05680).
(2) [Protein]-S8-aminomethyldihydrolipoyllysine + Tetrahydrofolate <=> Dihydrolipoylprotein + 5,10-Methylenetetrahydrofolate + Ammonia (R04125, EC 2.1.2.10). Catalysed by glycine cleavage system T protein (aminomethyltransferase): gcvT (FOB82_03180), gcvT (FOB82_05685).
(3) Dihydrolipoylprotein <=> Lipoylprotein. Dihydrolipoylprotein + NAD+ <=> Lipoylprotein + NADH + H+ (R03815, EC 1.8.1.4). Catalysed by dihydrolipoyl dehydrogenase: lpdA.
(4) From the substrate of step 2: Glycine + Tetrahydrofolate => Ammonia + 5,10-Methylenetetrahydrofolate. Glycine + Tetrahydrofolate + NAD+ <=> 5,10-Methylenetetrahydrofolate + Ammonia + CO2 + NADH + H+ (R01221, EC 1.4.1.27). Catalysed by glycine cleavage system P protein (glycine dehydrogenase): gcvP; dihydrolipoyl dehydrogenase: lpdA; glycine cleavage system T protein (aminomethyltransferase): gcvT; glycine cleavage system H protein: gcvH (FOB82_05690).

## Further reactions
* 2-Oxoglutarate + Thiamin diphosphate => 3-Carboxy-1-hydroxypropyl-ThPP. 2-Oxoglutarate + Thiamin diphosphate <=> 3-Carboxy-1-hydroxypropyl-ThPP + CO2 (R00621, EC 1.2.4.2). Catalysed by multifunctional 2-oxoglutarate metabolism enzyme: FOB82_09505.
* 3-Carboxy-1-hydroxypropyl-ThPP + Enzyme N6-(lipoyl)lysine <=> [Dihydrolipoyllysine-residue succinyltransferase] S-succinyldihydrolipoyllysine + Thiamin diphosphate (R03316, EC 1.2.4.2). Catalysed by multifunctional 2-oxoglutarate metabolism enzyme: FOB82_09505.
* [Dihydrolipoyllysine-residue succinyltransferase] S-succinyldihydrolipoyllysine => Succinyl-CoA + Enzyme N6-(dihydrolipoyl)lysine. Succinyl-CoA + Enzyme N6-(dihydrolipoyl)lysine <=> CoA + [Dihydrolipoyllysine-residue succinyltransferase] S-succinyldihydrolipoyllysine (R02570, EC 2.3.1.61). Catalysed by multifunctional 2-oxoglutarate metabolism enzyme: FOB82_09505.

## Compounds on the reference map, across all species
CO2; Ammonia; Pyruvate; Acetyl-CoA; 2-Oxoglutarate; Glycine; Thiamin diphosphate; Succinyl-CoA; Tetrahydrofolate; 3-Methyl-2-oxobutanoic acid; 5,10-Methylenetetrahydrofolate; 4-Methyl-2-oxopentanoate; 2-Oxoadipate; Glutaryl-CoA; 2-Methylpropanoyl-CoA; (S)-3-Methyl-2-oxopentanoic acid; [Protein]-S8-aminomethyldihydrolipoyllysine; Octanoyl-CoA; Lipoylprotein; Dihydrolipoate; 3-Methylbutanoyl-CoA; Dihydrolipoylprotein; 2-(alpha-Hydroxyethyl)thiamine diphosphate; 3-Carboxy-1-hydroxypropyl-ThPP; Octanoyl-[acp]; [Dihydrolipoyllysine-residue succinyltransferase] S-glutaryldihydrolipoyllysine; Octanoic acid; Enzyme N6-(lipoyl)lysine; Enzyme N6-(dihydrolipoyl)lysine; 3-Methyl-1-hydroxybutyl-ThPP; [Dihydrolipoyllysine-residue (2-methylpropanoyl)transferase] S-(3-methylbutanoyl)dihydrolipoyllysine; 2-Methyl-1-hydroxypropyl-ThPP; [Dihydrolipoyllysine-residue (2-methylpropanoyl)transferase] S-(2-methylpropanoyl)dihydrolipoyllysine; 2-Methyl-1-hydroxybutyl-ThPP; [Dihydrolipoyllysine-residue (2-methylpropanoyl)transferase] S-(2-methylbutanoyl)dihydrolipoyllysine; (S)-2-Methylbutanoyl-CoA; Lipoyl-AMP; (R)-Lipoate; [Dihydrolipoyllysine-residue succinyltransferase] S-succinyldihydrolipoyllysine; [Dihydrolipoyllysine-residue acetyltransferase] S-acetyldihydrolipoyllysine; [Glycine cleavage system H]-N6-octanoyl-L-lysine; [Lipoyl-carrier protein E2]-N6-octanoyl-L-lysine; Dihydrolipoyl-AMP; 4-Carboxy-1-hydroxybutyryl-ThPP

## Modules complete in this genome
* Glycine cleavage system (M00621)
* Pyruvate oxidation, pyruvate => acetyl-CoA (M00307)
* Lipoic acid biosynthesis, plants and bacteria, octanoyl-ACP => dihydrolipoyl-E2/H (M00881)

## Related pathways
* Citrate cycle (TCA cycle); Fatty acid biosynthesis; Glycine, serine and threonine metabolism; Valine, leucine and isoleucine degradation; Lysine degradation; Pyruvate metabolism
